Organism: Oryza sativa Japonica Group
Source: MapMan bin assignment (MapMan store resource 541)

Genes assigned to this bin (1):
- LOC4330237 (tripeptidyl-peptidase 2-like)

MapMan bin: Protein homeostasis > proteolysis > serine-type peptidase activities > S8-class protease (subtilisin) families > protease (SBT6.2)
Identifier: 19.4.2.1.7
Parent bin: Protein homeostasis > proteolysis > serine-type peptidase activities > S8-class protease (subtilisin) families
